Pentose phosphate pathway - Morococcus cerebrosus
KEGG pathway mcer00030
Organism: Morococcus cerebrosus (Prokaryotes > Bacteria > Betaproteobacteria > Morococcus)
Derived from the reference map by orthology, which does not show that the pathway is active here.
Class: Metabolism > Carbohydrate metabolism

[Pentose phosphate pathway (Pentose phosphate cycle) (module M00004, complete in this genome)]
Step 1: beta-D-Glucose 6-phosphate => D-Glucono-1,5-lactone 6-phosphate. beta-D-Glucose 6-phosphate + NADP+ <=> D-Glucono-1,5-lactone 6-phosphate + NADPH + H+ (R02736, EC 1.1.1.363, 1.1.1.49). Catalysed by glucose-6-phosphate 1-dehydrogenase: zwf (MON37_02280). Alternatively: beta-D-Glucose 6-phosphate + NAD+ <=> D-Glucono-1,5-lactone 6-phosphate + NADH + H+ (R10907, EC 1.1.1.363). Catalysed by glucose-6-phosphate 1-dehydrogenase: zwf.
Step 2: D-Glucono-1,5-lactone 6-phosphate => 6-Phospho-D-gluconate. D-Glucono-1,5-lactone 6-phosphate + H2O <=> 6-Phospho-D-gluconate (R02035, EC 3.1.1.31). Catalysed by 6-phosphogluconolactonase: pgl (MON37_02275).
Step 3: 6-Phospho-D-gluconate => D-Ribulose 5-phosphate. 6-Phospho-D-gluconate + NADP+ <=> D-Ribulose 5-phosphate + CO2 + NADPH + H+ (R01528, EC 1.1.1.44). Catalysed by 6-phosphogluconate dehydrogenase: gnd (MON37_11450). Alternatively: 6-Phospho-D-gluconate + NAD+ <=> D-Ribulose 5-phosphate + CO2 + NADH + H+ (R10221, EC 1.1.1.343). Catalysed by 6-phosphogluconate dehydrogenase: gnd.
Step 4: D-Ribulose 5-phosphate <=> D-Xylulose 5-phosphate (R01529, EC 5.1.3.1). Catalysed by ribulose-phosphate 3-epimerase: rpe (MON37_05125).
Step 5: From the product of step 3: D-Ribulose 5-phosphate <=> D-Ribose 5-phosphate. D-Ribose 5-phosphate <=> D-Ribulose 5-phosphate (R01056, EC 5.3.1.6). Catalysed by ribose 5-phosphate isomerase A: rpiA (MON37_05855); ribose 5-phosphate isomerase B: MON37_10795.
Step 6: D-Ribose 5-phosphate + D-Xylulose 5-phosphate <=> Sedoheptulose 7-phosphate + D-Glyceraldehyde 3-phosphate. Sedoheptulose 7-phosphate + D-Glyceraldehyde 3-phosphate <=> D-Ribose 5-phosphate + D-Xylulose 5-phosphate (R01641, EC 2.2.1.1). Catalysed by transketolase: tkt (MON37_06895).
Step 7: Sedoheptulose 7-phosphate + D-Glyceraldehyde 3-phosphate <=> D-Erythrose 4-phosphate + D-Fructose 6-phosphate (R08575, EC 2.2.1.2). Catalysed by transaldolase: tal (MON37_07375).
Step 8: D-Erythrose 4-phosphate + D-Xylulose 5-phosphate <=> D-Fructose 6-phosphate + D-Glyceraldehyde 3-phosphate. D-Fructose 6-phosphate + D-Glyceraldehyde 3-phosphate <=> D-Erythrose 4-phosphate + D-Xylulose 5-phosphate (R01067, EC 2.2.1.1). Catalysed by transketolase: tkt.
Step 9: D-Fructose 6-phosphate <=> alpha-D-Glucose 6-phosphate. alpha-D-Glucose 6-phosphate <=> D-Fructose 6-phosphate (R13199, EC 5.3.1.9). Catalysed by glucose-6-phosphate isomerase: pgi (MON37_02255), pgi (MON37_09955).
Step 10: alpha-D-Glucose 6-phosphate <=> beta-D-Glucose 6-phosphate (R02739, EC 5.3.1.9). Catalysed by glucose-6-phosphate isomerase: pgi.

[Entner-Doudoroff pathway, glucose-6P => glyceraldehyde-3P + pyruvate (module M00008, complete in this genome)]
Step 1: beta-D-Glucose 6-phosphate => D-Glucono-1,5-lactone 6-phosphate. Reaction R02736 (zwf), as in step 1 of module M00004.
Step 2: D-Glucono-1,5-lactone 6-phosphate => 6-Phospho-D-gluconate. Reaction R02035 (pgl), as in step 2 of module M00004.
Step 3: 6-Phospho-D-gluconate => 2-Dehydro-3-deoxy-6-phospho-D-gluconate. 6-Phospho-D-gluconate <=> 2-Dehydro-3-deoxy-6-phospho-D-gluconate + H2O (R02036, EC 4.2.1.12). Catalysed by phosphogluconate dehydratase: edd (MON37_02285).
Step 4: 2-Dehydro-3-deoxy-6-phospho-D-gluconate <=> D-Glyceraldehyde 3-phosphate + Pyruvate (R05605, EC 4.1.2.14). Catalysed by 2-dehydro-3-deoxyphosphogluconate aldolase / (4S)-4-hydroxy-2-oxoglutarate aldolase: MON37_02290.

[Further reactions]
  D-Fructose 1,6-bisphosphate <=> D-Glyceraldehyde 3-phosphate. D-Fructose 1,6-bisphosphate <=> Glycerone phosphate + D-Glyceraldehyde 3-phosphate (R01068, EC 4.1.2.13). Catalysed by fructose-bisphosphate aldolase, class II: fba (MON37_10770).
  D-Ribose 5-phosphate <=> 5-Phospho-alpha-D-ribose 1-diphosphate. ATP + D-Ribose 5-phosphate <=> AMP + 5-Phospho-alpha-D-ribose 1-diphosphate (R01049, EC 2.7.6.1). Catalysed by ribose-phosphate pyrophosphokinase: MON37_07660.
  D-Fructose 1,6-bisphosphate => D-Fructose 6-phosphate. D-Fructose 1,6-bisphosphate + H2O <=> D-Fructose 6-phosphate + Orthophosphate (R00762, EC 3.1.3.11). Catalysed by fructose-1,6-bisphosphatase I: MON37_06215.
  alpha-D-Glucose 6-phosphate <=> beta-D-Fructose 6-phosphate (R02740, EC 5.3.1.9). Catalysed by glucose-6-phosphate isomerase: pgi.
  D-Ribose <=> D-Ribose 5-phosphate. ATP + D-Ribose <=> ADP + D-Ribose 5-phosphate (R01051, EC 2.7.1.15). Catalysed by ribokinase: MON37_08660.
  alpha-D-Ribose 1-phosphate <=> D-Ribose 5-phosphate (R01057, EC 5.4.2.2). Catalysed by phosphomannomutase / phosphoglucomutase: MON37_04330.
  Deoxyribose <=> 2-Deoxy-D-ribose 5-phosphate. 2-Deoxy-D-ribose 5-phosphate + ADP <=> Deoxyribose + ATP (R02750, EC 2.7.1.15). Catalysed by ribokinase: MON37_08660.

[Modules complete in this genome]
  Pentose phosphate pathway (Pentose phosphate cycle) (M00004)
  PRPP biosynthesis, ribose-5P => PRPP (M00005)
  Pentose phosphate pathway, oxidative phase, glucose-6P => ribulose-5P (M00006)
  Pentose phosphate pathway, non-oxidative phase, fructose-6P => ribose-5P (M00007)
  Entner-Doudoroff pathway, glucose-6P => glyceraldehyde-3P + pyruvate (M00008)
